A KEGG organism pathway
Organism: Actinosynnema pretiosum (Prokaryotes > Bacteria > Actinomycetota > Actinosynnema)
Derived from the reference map by orthology, which does not show that the pathway is active here.

Reactions
  5-Oxopentanoate <=> Glutarate. 5-Oxopentanoate + NAD+ + H2O <=> Glutarate + NADH + H+ (R02401, EC 1.2.1.20). Catalysed by succinate-semialdehyde dehydrogenase / glutarate-semialdehyde dehydrogenase: gabD2 (CNX65_23340).
  (S)-2-Hydroxyglutarate => 2-Oxoglutarate. (S)-2-Hydroxyglutarate + Quinone <=> 2-Oxoglutarate + Hydroquinone (R12217, EC 1.1.5.13). Catalysed by (S)-2-hydroxyglutarate dehydrogenase: CNX65_00605.
  Crotonoyl-CoA => (S)-3-Hydroxybutanoyl-CoA. (S)-3-Hydroxybutanoyl-CoA <=> Crotonoyl-CoA + H2O (R03026, EC 4.2.1.17). Catalysed by enoyl-CoA hydratase: CNX65_32840, CNX65_29855; 3-hydroxyacyl-CoA dehydrogenase / enoyl-CoA hydratase / 3-hydroxybutyryl-CoA epimerase: CNX65_21880, CNX65_27770.
  (S)-3-Hydroxybutanoyl-CoA <=> Acetoacetyl-CoA. (S)-3-Hydroxybutanoyl-CoA + NAD+ <=> Acetoacetyl-CoA + NADH + H+ (R01975, EC 1.1.1.35). Catalysed by 3-hydroxyacyl-CoA dehydrogenase / enoyl-CoA hydratase / 3-hydroxybutyryl-CoA epimerase: CNX65_21880, CNX65_27770.
  Acetoacetyl-CoA => Acetyl-CoA. 2 Acetyl-CoA <=> CoA + Acetoacetyl-CoA (R00238, EC 2.3.1.9). Catalysed by acetyl-CoA C-acetyltransferase: CNX65_30035, CNX65_21875, CNX65_27765, CNX65_03490, CNX65_34465.
  Enzyme N6-(dihydrolipoyl)lysine => Enzyme N6-(lipoyl)lysine. Enzyme N6-(dihydrolipoyl)lysine + NAD+ <=> Enzyme N6-(lipoyl)lysine + NADH + H+ (R07618, EC 1.8.1.4). Catalysed by dihydrolipoyl dehydrogenase: lpdA (CNX65_30265), lpdA (CNX65_06690).
  Cadaverine => 5-Aminopentanal. Cadaverine + 2-Oxoglutarate <=> 5-Aminopentanal + L-Glutamate (R12214, EC 2.6.1.82). Catalysed by putrescine aminotransferase: CNX65_19590.
  L-Lysine <=> (3S)-3,6-Diaminohexanoate (R00461, EC 5.4.3.2). Catalysed by lysine 2,3-aminomutase: CNX65_18605, blsG (CNX65_22330).
  (S)-5-Amino-3-oxohexanoic acid => Acetoacetate + L-3-Aminobutyryl-CoA. (S)-5-Amino-3-oxohexanoic acid + Acetyl-CoA <=> L-3-Aminobutyryl-CoA + Acetoacetate (R10564, EC 2.3.1.247). Catalysed by 3-keto-5-aminohexanoate cleavage enzyme: CNX65_33810.
  L-3-Aminobutyryl-CoA => Crotonoyl-CoA. L-3-Aminobutyryl-CoA <=> Crotonoyl-CoA + Ammonia (R03030, EC 4.3.1.14). Catalysed by 3-aminobutyryl-CoA ammonia-lyase: CNX65_17225.
  L-Lysine => N6-(L-1,3-Dicarboxypropyl)-L-lysine. N6-(L-1,3-Dicarboxypropyl)-L-lysine + NAD+ + H2O <=> L-Lysine + 2-Oxoglutarate + NADH + H+ (R00715, EC 1.5.1.7). Catalysed by saccharopine dehydrogenase (NAD+, L-lysine forming): CNX65_17945.

This pathway is Lysine degradation - Actinosynnema pretiosum.
KEGG pathway apre00310
Class: Metabolism > Amino acid metabolism
